A KEGG organism pathway
Organism: Enterocloster bolteae (Prokaryotes > Bacteria > Clostridia > Enterocloster)
The steps and any description are KEGG's general ones. This genome's genes are matched to them by orthology.

## Reaction sequence 1 (genes listed for only part of it)
1) Triacylglycerol => 1,2-Diacyl-sn-glycerol. Triacylglycerol + H2O <=> 1,2-Diacyl-sn-glycerol + Fatty acid (R02250, EC 3.1.1.3). Catalysed by triacylglycerol lipase: CGC65_05430.
2) 1,2-Diacyl-sn-glycerol => 1-Acylglycerol. 1,2-Diacyl-sn-glycerol + H2O <=> 1-Acylglycerol + Fatty acid (R02687, EC 3.1.1.3). Catalysed by triacylglycerol lipase: CGC65_05430.
3) 1-Acylglycerol => Glycerol. Reaction R01351. No gene is listed for this step.

## Further reactions
- 1-Acyl-sn-glycerol 3-phosphate => Phosphatidate. Phosphatidate + CoA <=> 1-Acyl-sn-glycerol 3-phosphate + Acyl-CoA (R02241, EC 2.3.1.51). Catalysed by 1-acyl-sn-glycerol-3-phosphate acyltransferase: CGC65_00050, CGC65_28415.
- Glycerol => sn-Glycerol 3-phosphate. ATP + Glycerol <=> ADP + sn-Glycerol 3-phosphate (R00847, EC 2.7.1.30). Catalysed by glycerol kinase: CGC65_06875, glpK (CGC65_10565), CGC65_23385.
- Acyl phosphate + sn-Glycerol 3-phosphate => 1-Acyl-sn-glycerol 3-phosphate. Acyl phosphate + sn-Glycerol 3-phosphate <=> 1-Acyl-sn-glycerol 3-phosphate + Orthophosphate (R12241, EC 2.3.1.275). Catalysed by acyl phosphate:glycerol-3-phosphate acyltransferase: plsY (CGC65_13965).
- Digalactosyl-diacylglycerol => 1,2-Diacyl-3-beta-D-galactosyl-sn-glycerol. Digalactosyl-diacylglycerol + H2O <=> 1,2-Diacyl-3-beta-D-galactosyl-sn-glycerol + D-Galactose (R04470, EC 3.2.1.22). Catalysed by alpha-galactosidase: CGC65_00640, CGC65_19745.
- 1,2-Diacyl-sn-glycerol => 1,2-Diacyl-3-alpha-D-glucosyl-sn-glycerol. UDP-glucose + 1,2-Diacyl-sn-glycerol <=> UDP + 1,2-Diacyl-3-alpha-D-glucosyl-sn-glycerol (R10850, EC 2.4.1.337). Catalysed by 1,2-diacylglycerol 3-alpha-glucosyltransferase: CGC65_18530.
- Glycerol <=> Glycerone. Glycerol + NAD+ <=> Glycerone + NADH + H+ (R01034, EC 1.1.1.6). Catalysed by glycerol dehydrogenase: CGC65_01930.
- Glycerone => Glycerone phosphate. Phosphoenolpyruvate + Glycerone <=> Pyruvate + Glycerone phosphate (R01012, EC 2.7.1.121). Catalysed by phosphoenolpyruvate---glycerone phosphotransferase subunit DhaK: CGC65_01290, CGC65_02965, CGC65_10595; phosphoenolpyruvate---glycerone phosphotransferase subunit DhaL: CGC65_01295, CGC65_02960, dhaL (CGC65_10600); phosphoenolpyruvate---glycerone phosphotransferase subunit DhaM: CGC65_10605.
- D-Glyceraldehyde <=> D-Glycerate. D-Glyceraldehyde + NAD+ + H2O <=> D-Glycerate + NADH + H+ (R01752, EC 1.2.1.3). Catalysed by aldehyde dehydrogenase (NAD+): CGC65_02880.
- D-Glycerate => 2-Phospho-D-glycerate. D-Glycerate + ATP <=> 2-Phospho-D-glycerate + ADP (R08572, EC 2.7.1.165). Catalysed by glycerate 2-kinase: CGC65_04970, CGC65_05275; glycerate 2-kinase: CGC65_05060.
- Acyl-[acyl-carrier protein] => Acyl phosphate. Acyl-[acyl-carrier protein] + Orthophosphate <=> Acyl phosphate + Acyl-carrier protein (R12240, EC 2.3.1.274). Catalysed by phosphate acyltransferase: CGC65_15550.

Name of this pathway: Glycerolipid metabolism - Enterocloster bolteae
KEGG pathway cbol00561
Class: Metabolism > Lipid metabolism
